Pathway: Limonene and pinene degradation - Anaerobutyricum hallii
KEGG pathway ehl00903
Organism: Anaerobutyricum hallii (Prokaryotes > Bacteria > Clostridia > Anaerobutyricum)
The steps and any description are KEGG's general ones. This genome's genes are matched to them by orthology.
Class: Metabolism > Metabolism of terpenoids and polyketides

## Reactions
- (3S,6R)-6-Isopropenyl-3-methyl-2-oxo-oxepanone => (5R)-6-Hydroxy-5-isopropenyl-2-methylhexanoate. (3S,6R)-6-Isopropenyl-3-methyl-2-oxo-oxepanone + H2O <=> (5R)-6-Hydroxy-5-isopropenyl-2-methylhexanoate (R06391, EC 3.1.1.83). Catalysed by epsilon-lactone hydrolase: EHLA_3068.
- (4R,7R)-4-Isopropenyl-7-methyl-2-oxo-oxepanone => (3R)-6-Hydroxy-3-isopropenyl-heptanoate. (4R,7R)-4-Isopropenyl-7-methyl-2-oxo-oxepanone + H2O <=> (3R)-6-Hydroxy-3-isopropenyl-heptanoate (R06390, EC 3.1.1.83). Catalysed by epsilon-lactone hydrolase: EHLA_3068.
- (3S,6S)-6-Isopropenyl-3-methyl-2-oxo-oxepanone => (5S)-6-Hydroxy-5-isopropenyl-2-methylhexanoate. (3S,6S)-6-Isopropenyl-3-methyl-2-oxo-oxepanone + H2O <=> (5S)-6-Hydroxy-5-isopropenyl-2-methylhexanoate (R06393, EC 3.1.1.83). Catalysed by epsilon-lactone hydrolase: EHLA_3068.
- (4S,7R)-4-Isopropenyl-7-methyl-2-oxo-oxepanone => (3S)-6-Hydroxy-3-isopropenyl-heptanoate. (4S,7R)-4-Isopropenyl-7-methyl-2-oxo-oxepanone + H2O <=> (3S)-6-Hydroxy-3-isopropenyl-heptanoate (R06392, EC 3.1.1.83). Catalysed by epsilon-lactone hydrolase: EHLA_3068.
